One subsystem of AGORA2 Lactobacillus kalixensis DSM 16043, a genome-scale metabolic model of Lactobacillus kalixensis DSM 16043, version 2.01: 14 reactions and 13 genes.
Reactions are grouped by the subsystem they have in other AGORA2 strains.

- ATP + 2-deoxy-D-ribose -> 2-deoxy-D-ribose 5-phosphate(2-) + ADP + H+ in the cytoplasm. Deoxyribokinase (EC 2.7.1.15), encoded by FC46_RS02265. Rhea 30874; KEGG R02750; MetaNetX MNXR97781.
- beta-D-glucose 6-phosphate + NADP+ <-> 6-phospho-D-glucono-1,5-lactone + H+ + NADPH in the cytoplasm. beta-D-Glucose-6-phosphateNADP+ 1-oxoreductase (EC 1.1.1.49), encoded by FC46_RS01850. MetaNetX MNXR2456.
- 6-phospho-D-glucono-1,5-lactone + H2O -> 6-Phospho-D-gluconate + H+ in the cytoplasm. 6-Phosphogluconolactonase (EC 3.1.1.31), encoded by FC46_RS00625. Rhea 12559; KEGG R02035; MetaNetX MNXR102539.
- 6-Phospho-D-gluconate + NADP+ -> CO2 + NADPH + D-ribulose 5-phosphate(2-) in the cytoplasm. Phosphogluconate Dehydrogenase (EC 1.1.1.351, 1.1.1.44), encoded by FC46_RS07110. Rhea 10119; KEGG R01528; MetaNetX MNXR100389.
- D-ribulose 5-phosphate(2-) <-> D-xylulose 5-phosphate(2-) in the cytoplasm. Ribulose 5-Phosphate 3-Epimerase (EC 5.1.3.1), encoded by FC46_RS06330. KEGG R01529; MetaNetX MNXR104083.
- phosphate + D-xylulose 5-phosphate(2-) -> Acetyl phosphate + Glyceraldehyde 3-phosphate + H2O in the cytoplasm. D-Xylulose 5-phosphate D-glyceraldehyde-3-phosphate-lyase (EC 4.1.2.22), encoded by FC46_RS02235. MetaNetX MNXR79509.
- alpha-D-Ribose 5-phosphate <-> D-ribulose 5-phosphate(2-) in the cytoplasm. Ribose-5-Phosphate Isomerase (EC 5.3.1.6), encoded by FC46_RS02260 or FC46_RS00125. MetaNetX MNXR104084.
- 6-Phospho-D-gluconate + NAD+ -> CO2 + NADH + D-ribulose 5-phosphate(2-) in the cytoplasm. phosphogluconate dehydrogenase, NAD-dependent, encoded by FC46_RS07110. MetaNetX MNXR22552.
- D-Glucose 6-phosphate + NADP+ -> 6-phospho-D-glucono-1,5-lactone + H+ + NADPH in the cytoplasm. glucose 6-phosphate dehydrogenase, encoded by FC46_RS01850.
- ATP + D-gluconate -> 6-Phospho-D-gluconate + ADP + H+ in the cytoplasm. gluconokinase (EC 2.7.1.12), encoded by FC46_RS01595. Rhea 19436; KEGG R01737; MetaNetX MNXR100390.
- ATP + Sedoheptulose 7-phosphate -> ADP + H+ + Sedoheptulose 1,7-bisphosphate in the cytoplasm. ATPSedoheptulose 7-phosphate 1-phosphotransferase (EC 2.7.1.11), encoded by FC46_RS03075. MetaNetX MNXR4174.
- Sedoheptulose 1,7-bisphosphate <-> Dihydroxyacetone phosphate + D-Erythrose 4-phosphate in the cytoplasm. Sedoheptulose 1,7-bisphosphate D-glyceraldehyde-3-phosphate-lyase (EC 4.1.2.13), encoded by FC46_RS02455. MetaNetX MNXR2186.
- ATP + D-ribose -> ADP + H+ + alpha-D-Ribose 5-phosphate in the cytoplasm. Ribokinase (EC 2.7.1.15), encoded by FC46_RS02265. MetaNetX MNXR103431.
- ATP + alpha-D-Ribose 5-phosphate <-> AMP + H+ + 5-Phospho-alpha-D-ribose 1-diphosphate in the cytoplasm. Phosphoribosylpyrophosphate Synthetase (EC 2.7.6.1), encoded by FC46_RS05655 or FC46_RS04210. MetaNetX MNXR103215.

Genes: FC46_RS02265, FC46_RS02455, FC46_RS01850, FC46_RS07110, FC46_RS01595, FC46_RS03075, FC46_RS00625, FC46_RS05655, FC46_RS04210, FC46_RS06330, FC46_RS02260, FC46_RS00125, FC46_RS02235

Subsystem: Pentose phosphate pathway